Molybdopterin biosynthesis in Mameliella alba KU6B

Genome GCF_011405015.1 (Alphaproteobacteria); 12 of 12 orthologous groups present.

- ModA, ABC-type molybdate transport system, periplasmic component (COG0725): KU6B_RS00100 (WP_172428542.1, 247 aa)
- ModB, ABC-type molybdate transport system, permease component (COG4149): KU6B_RS00105 (WP_043143002.1, 230 aa)
- ModC, ABC-type molybdate transport system, ATPase component (COG4148): KU6B_RS00110 (WP_167645309.1, 357 aa)
- MoaA, GTP 3',8-cyclase MoaA (COG2896; EC 4.1.99.22): KU6B_RS11155 (WP_172429781.1, 335 aa)
  GTP + AH2 + S-adenosyl-L-methionine = (8S)-3',8-cyclo-7,8-dihydroguanosine 5'-triphosphate + 5'-deoxyadenosine + L-methionine + A + H(+)
- MoaC, Molybdenum cofactor biosynthesis enzyme MoaC (COG0315; EC 4.6.1.17): KU6B_RS15065 (WP_043139834.1, 158 aa)
  (8S)-3',8-cyclo-7,8-dihydroguanosine 5'-triphosphate = cyclic pyranopterin phosphate + diphosphate
- MoaE, Molybdopterin synthase catalytic subunit MoaE (COG0314; EC 2.8.1.12): KU6B_RS03890 (WP_043142329.1, 147 aa)
  2 [molybdopterin-synthase sulfur-carrier protein]-C-terminal-Gly-aminoethanethioate + cyclic pyranopterin phosphate + H2O = molybdopterin + 2 [molybdopterin-synthase sulfur-carrier protein]-C-terminal Gly-Gly + 2 H(+)
- MoaD, Molybdopterin synthase sulfur carrier subunit MoaD (COG1977; EC 2.8.1.12): KU6B_RS03895 (WP_043142327.1, 81 aa)
  2 [molybdopterin-synthase sulfur-carrier protein]-C-terminal-Gly-aminoethanethioate + cyclic pyranopterin phosphate + H2O = molybdopterin + 2 [molybdopterin-synthase sulfur-carrier protein]-C-terminal Gly-Gly + 2 H(+)
- MobA, Molybdopterin-guanine dinucleotide biosynthesis protein A (COG0746; EC 2.7.7.77): KU6B_RS22090 (WP_172430850.1, 209 aa)
  Mo-molybdopterin + GTP + H(+) = Mo-molybdopterin guanine dinucleotide + diphosphate
- MobB, Molybdopterin-guanine dinucleotide biosynthesis adapter protein (COG1763): KU6B_RS22085 (WP_167648379.1, 168 aa)
- ThiF, Molybdopterin biosynthesis adenylyltransferase (COG0476; EC 2.7.7.80): KU6B_RS23765 (WP_172431047.1, 318 aa), KU6B_RS24040 (WP_172431075.1, 350 aa), KU6B_RS27515 (WP_172431627.1, 307 aa)
  [molybdopterin-synthase sulfur-carrier protein]-C-terminal Gly-Gly + ATP + H(+) = [molybdopterin-synthase sulfur-carrier protein]-C-terminal Gly-Gly-AMP + diphosphate
- MoeA, Molybdopterin Mo-transferase (COG0303; EC 2.10.1.1): KU6B_RS11610 (WP_172429832.1, 330 aa), KU6B_RS15070 (WP_172430167.1, 388 aa), KU6B_RS16605 (WP_172430339.1, 294 aa), KU6B_RS22075 (WP_252979319.1, 395 aa)
  adenylyl-molybdopterin + molybdate = Mo-molybdopterin + AMP + H(+)
- MoaB, Molybdopterin adenylyltransferase MoaB/MogA (COG0521; EC 2.7.7.75): KU6B_RS22155 (WP_167648372.1, 180 aa)
  molybdopterin + ATP + H(+) = adenylyl-molybdopterin + diphosphate
